Organism: Izhakiella australiensis. Proteins placed by automatic annotation (unreviewed entries).

Member: L-rhamnose mutarotase (EC 5.1.3.32). Genes: rhaM (BTJ39_11125, A0A1S8YLL9)
  alpha-L-rhamnose = beta-L-rhamnose [RHEA:25584]

Pathway: L-rhamnose metabolism (carbohydrate metabolism) in Izhakiella australiensis.
